Amino acids and related molecules in Mucilaginibacter pineti 47C3B
Subsystem of EMBL GEMs Mucilaginibacter pineti 47C3B, a genome-scale metabolic model of Mucilaginibacter pineti 47C3B. It holds 10 reactions and 8 genes.
The model file names no subsystems; reactions are grouped by the subsystem or pathway that their identifiers have in BiGG, VMH, KEGG or MetaCyc, so a group may be only a fragment of its pathway.

1. Dihydroxy acid dehydratase  2 3 dihydroxy 3 methylpentanoate (DHAD3)
   (R)-2,3-Dihydroxy-3-methylpentanoate → H2O + R 2 Oxo 3 methylpentanoate  (cytosol)
   Genes: WP_091156324.1

2. Isoleucine dehydrogenase (ILEDHr), EC 1.4.1.20, 1.4.1.9
   H2O + L-Isoleucine + NAD+ ⇌ H+ + NADH + Ammonium + R 2 Oxo 3 methylpentanoate  (cytosol)
   Genes: WP_091154997.1

3. Imidazole glycerol 3 phosphate synthase (IG3PS_1), EC 2.4.2.-, 4.1.3.-, 4.3.2.
   L-Glutamine + 5-[(5-phospho-1-deoxyribulos-1-ylamino)methylideneamino]-1-(5-phosphoribosyl)imidazole-4-carboxamide → 5-Amino-1-(5-Phospho-D-ribosyl)imidazole-4-carboxamide + D-erythro-1-(Imidazol-4-yl)glycerol 3-phosphate + L-Glutamate + 2 H+  (cytosol)
   Genes: WP_091144497.1

4. Histidinol phosphate transaminase (HSTPTr), EC 2.6.1.9
   L-Glutamate + 3-(Imidazol-4-yl)-2-oxopropyl phosphate → 2-Oxoglutarate + H+ + L-Histidinol phosphate  (cytosol)
   Genes: WP_091144490.1

5. Imidazolonepropionase (IZPN_1), EC 3.5.2, 3.5.2.7
   H2O + 4-Imidazolone-5-propanoate → N-Formimidoyl-L-glutamate  (cytosol)
   Genes: WP_091156829.1

6. Ornithine carbamoyltransferase (OCBT_1), EC 2.1.3.3
   Carbamoyl phosphate + L Ornithine ⇌ L-Citrulline + H+ + Phosphate  (cytosol)
   Genes: WP_091143502.1

7. O succinylhomoserine lyase  methanethiol (SHSL3), EC 4.2.99.9
   O-Succinyl-L-homoserine + Methanethiol → H+ + L-Methionine + Succinate  (cytosol)

8. L methionine S oxide reductase  H2O2 (METSR_S2)
   Hydrogen peroxide + L-Methionine → H2O + L Methionine S oxide  (cytosol)
   Genes: WP_091143253.1

9. L methionine S oxide reductase  trdrd (METSR_S1), EC 1.8.4.13, 1.8.4.14
   Reduced thioredoxin + L Methionine S oxide → H2O + L-Methionine + Oxidized thioredoxin  (cytosol)
   Genes: WP_091143253.1

10. Tryptophanase  L cysteine (TRPAS1), EC 4.4.1.1, 4.4.1.28, 4.4.1.8
   L-Cysteine + H2O → H+ + Hydrogen sulfide + Ammonium + Pyruvate  (cytosol)
   Genes: WP_091155159.1

Genes: WP_091156324.1, WP_091144490.1, WP_091144497.1, WP_091154997.1, WP_091156829.1, WP_091143253.1, WP_091143502.1, WP_091155159.1